Cobalamine/B12 biosynthesis in Neptunomonas concharum JCM17730

Genome GCF_008630635.1 (Gammaproteobacteria); 9 of 24 orthologous groups present.

- CysG, Uroporphyrinogen-III C-methyltransferase (COG0007; EC 2.1.1.107): F0U83_RS04870 (WP_138988797.1, 479 aa)
- CobB, Cobyrinic acid a,c-diamide synthase (COG1797; EC 6.3.5.9;EC6.3.5.11): F0U83_RS08465 (WP_138987359.1, 439 aa)
- BtuR, ATP:corrinoid adenosyltransferase (COG2109; EC 2.5.1.17): F0U83_RS08470 (WP_246077717.1, 207 aa)
- PduO, Cob(II)alamin adenosyltransferase (COG2096; EC 2.5.1.17): F0U83_RS12305 (WP_138986925.1, 186 aa)
- CobQ, Cobyric acid synthase (COG1492; EC 6.3.5.10): F0U83_RS08450 (WP_138987356.1, 496 aa)
- CbiB, Cobalamin biosynthesis protein CobD/CbiB (COG1270; EC 6.3.1.10): F0U83_RS08460 (WP_246077715.1, 296 aa)
- CobU, Adenosyl cobinamide kinase/adenosyl cobinamide phosphate guanylyltransferase (COG2087; EC 2.7.7.62;EC 2.7.1.156): F0U83_RS08445 (WP_138987355.1, 177 aa)
- CobS, Cobalamin synthase CobS (adenosylcobinamide-GDP ribazoletransferase) (COG0368; EC 2.7.8.26): F0U83_RS08430 (WP_138987352.1, 247 aa)
- CobT, NaMN:DMB phosphoribosyltransferase (COG2038; EC 2.4.2.21): F0U83_RS08440 (WP_138987354.1, 355 aa)
Not found in this genome: CobF (COG2243), CobJ (COG1010), CobM (COG2875), CobK (COG2099), CobL (COG2241), CobL (COG2242), CobH (COG2082), CobN (COG1429), CobT2 (COG4547), CobY (COG2266), CbiK (COG4822), SirB (COG2138), CbiG (COG2073), CbiD (COG1903), CbiZ (COG1865)
